Pyrimidine metabolism - Vibrio campbellii ATCC BAA-1116
KEGG pathway vha00240
Organism: Vibrio campbellii ATCC BAA-1116 (Prokaryotes > Bacteria > other Gammaproteobacteria > Vibrio)
Derived from the reference map by orthology, which does not show that the pathway is active here.
Class: Metabolism > Nucleotide metabolism

De novo pyrimidine biosynthesis, glutamine (+ PRPP) => UMP (module M00051, complete in this genome)
1. L-Glutamine => Carbamoyl phosphate. 2 ATP + L-Glutamine + HCO3- + H2O <=> 2 ADP + Orthophosphate + L-Glutamate + Carbamoyl phosphate (R00575, EC 6.3.5.5). Catalysed by carbamoyl-phosphate synthase large subunit: VIBHAR_00913; carbamoyl-phosphate synthase small subunit: VIBHAR_00912.
2. Carbamoyl phosphate => N-Carbamoyl-L-aspartate. Carbamoyl phosphate + L-Aspartate <=> Orthophosphate + N-Carbamoyl-L-aspartate (R01397, EC 2.1.3.2). Catalysed by aspartate carbamoyltransferase catalytic subunit: VIBHAR_03647; aspartate carbamoyltransferase regulatory subunit: VIBHAR_03648.
3. N-Carbamoyl-L-aspartate <=> (S)-Dihydroorotate. (S)-Dihydroorotate + H2O <=> N-Carbamoyl-L-aspartate (R01993, EC 3.5.2.3). Catalysed by dihydroorotase: VIBHAR_05227, VIBHAR_06413.
4. (S)-Dihydroorotate <=> Orotate. (S)-Dihydroorotate + Quinone <=> Orotate + Hydroquinone (R01868, EC 1.3.5.2). Catalysed by dihydroorotate dehydrogenase: VIBHAR_02339.
5. Orotate + 5-Phospho-alpha-D-ribose 1-diphosphate <=> Orotidine 5'-phosphate. Orotidine 5'-phosphate + Diphosphate <=> Orotate + 5-Phospho-alpha-D-ribose 1-diphosphate (R01870, EC 2.4.2.10). Catalysed by orotate phosphoribosyltransferase: VIBHAR_00649.
6. Orotidine 5'-phosphate => UMP. Orotidine 5'-phosphate <=> UMP + CO2 (R00965, EC 4.1.1.23). Catalysed by orotidine-5'-phosphate decarboxylase: VIBHAR_02856.

Pyrimidine ribonucleotide biosynthesis, UMP => UDP/UTP,CDP/CTP (module M00052, complete in this genome)
1. UMP <=> UDP. ATP + UMP <=> ADP + UDP (R00158, EC 2.7.4.22). Catalysed by uridylate kinase: VIBHAR_03235.
2. UDP <=> UTP. ATP + UDP <=> ADP + UTP (R00156, EC 2.7.4.6). Catalysed by nucleoside-diphosphate kinase: VIBHAR_01064.
3. UTP => CTP. ATP + UTP + Ammonia <=> ADP + Orthophosphate + CTP (R00571, EC 6.3.4.2). Catalysed by CTP synthase: VIBHAR_03526. Alternatively: ATP + UTP + L-Glutamine + H2O <=> ADP + Orthophosphate + CTP + L-Glutamate (R00573, EC 6.3.4.2). Catalysed by CTP synthase: VIBHAR_03526.
4. CTP <=> CDP. ATP + CDP <=> ADP + CTP (R00570, EC 2.7.4.6). Catalysed by nucleoside-diphosphate kinase: VIBHAR_01064.

Deoxyribonucleotide biosynthesis, ADP/GDP/CDP/UDP => dATP/dGTP/dCTP/dUTP (module M00053, complete in this genome)
1. ADP => dADP. dADP + Thioredoxin disulfide + H2O <=> Thioredoxin + ADP (R02017, EC 1.17.4.1). Catalysed by ribonucleoside-diphosphate reductase alpha chain: VIBHAR_02733; ribonucleoside-diphosphate reductase beta chain: VIBHAR_02734.
2. dADP => dATP. ATP + dADP <=> ADP + dATP (R01137, EC 2.7.4.6). Catalysed by nucleoside-diphosphate kinase: VIBHAR_01064.
3. New starting compound: GDP => dGDP. dGDP + Thioredoxin disulfide + H2O <=> GDP + Thioredoxin (R02019, EC 1.17.4.1). Catalysed by ribonucleoside-diphosphate reductase alpha chain: VIBHAR_02733; ribonucleoside-diphosphate reductase beta chain: VIBHAR_02734.
4. dGDP => dGTP. ATP + dGDP <=> ADP + dGTP (R01857, EC 2.7.4.6). Catalysed by nucleoside-diphosphate kinase: VIBHAR_01064.
5. New starting compound: CDP => dCDP. dCDP + Thioredoxin disulfide + H2O <=> Thioredoxin + CDP (R02024, EC 1.17.4.1). Catalysed by ribonucleoside-diphosphate reductase alpha chain: VIBHAR_02733; ribonucleoside-diphosphate reductase beta chain: VIBHAR_02734.
6. dCDP <=> dCTP. ATP + dCDP <=> ADP + dCTP (R02326, EC 2.7.4.6). Catalysed by nucleoside-diphosphate kinase: VIBHAR_01064.
7. New starting compound: UDP => dUDP. dUDP + Thioredoxin disulfide + H2O <=> Thioredoxin + UDP (R02018, EC 1.17.4.1). Catalysed by ribonucleoside-diphosphate reductase alpha chain: VIBHAR_02733; ribonucleoside-diphosphate reductase beta chain: VIBHAR_02734.
8. dUDP <=> dUTP. ATP + dUDP <=> ADP + dUTP (R02331, EC 2.7.4.6). Catalysed by nucleoside-diphosphate kinase: VIBHAR_01064.

Pyrimidine deoxyribonucleotide biosynthesis, UDP => dTTP (module M00938, partly present)
1. UDP => dUDP. Reaction R02018 (VIBHAR_02733, VIBHAR_02734), as in step 7 of module M00053.
2. dUDP <=> dUTP. Reaction R02331 (VIBHAR_01064), as in step 8 of module M00053.
3. dUTP => dUMP. Reaction R02100. No gene is listed for this step.
4. dUMP => dTMP. dUMP + 5,10-Methylenetetrahydrofolate <=> Dihydrofolate + dTMP (R02101, EC 2.1.1.45). Catalysed by thymidylate synthase: VIBHAR_00971.
5. dTMP => dTDP. ATP + dTMP <=> ADP + dTDP (R02094, EC 2.7.4.9). Catalysed by dTMP kinase: VIBHAR_02903.
6. dTDP <=> dTTP. ATP + dTDP <=> ADP + dTTP (R02093, EC 2.7.4.6). Catalysed by nucleoside-diphosphate kinase: VIBHAR_01064.

Further reactions
* Uracil => UMP. UMP + Diphosphate <=> Uracil + 5-Phospho-alpha-D-ribose 1-diphosphate (R00966, EC 2.4.2.9). Catalysed by uracil phosphoribosyltransferase: VIBHAR_03199.
* UMP => Uridine. UMP + H2O <=> Uridine + Orthophosphate (R00963, EC 3.1.3.5, 3.1.3.-). Catalysed by 5'-nucleotidase: VIBHAR_01196, VIBHAR_05914; 5'/3'-nucleotidase: VIBHAR_03520; pyrimidine 5'-nucleotidase: VIBHAR_06682; 5'-nucleotidase / UDP-sugar diphosphatase: VIBHAR_01256, VIBHAR_02665.
* Uridine => UMP. ATP + Uridine <=> ADP + UMP (R00964, EC 2.7.1.48). Catalysed by uridine kinase: VIBHAR_02924.
* UMP => Uracil. UMP + H2O <=> Uracil + D-Ribose 5-phosphate (R12955, EC 3.2.2.10). Catalysed by pyrimidine/purine-5'-nucleotide nucleosidase: VIBHAR_01190.
* Uridine => UMP. UTP + Uridine <=> UDP + UMP (R00967). Catalysed by uridine kinase: VIBHAR_02924.
* Uridine => UMP. GTP + Uridine <=> GDP + UMP (R00968, EC 2.7.1.48). Catalysed by uridine kinase: VIBHAR_02924.
* Uridine => UMP. ITP + Uridine <=> IDP + UMP (R00970). Catalysed by uridine kinase: VIBHAR_02924.
* Uridine <=> Uracil. Uridine + Orthophosphate <=> Uracil + alpha-D-Ribose 1-phosphate (R01876, EC 2.4.2.2, 2.4.2.3). Catalysed by uridine phosphorylase: VIBHAR_01516, VIBHAR_06138; purine/pyrimidine-nucleoside phosphorylase: VIBHAR_06952.
* Uridine => UMP. dGTP + Uridine <=> dGDP + UMP (R01880). Catalysed by uridine kinase: VIBHAR_02924.
* Uridine => UMP. dTTP + Uridine <=> dTDP + UMP (R02097). Catalysed by uridine kinase: VIBHAR_02924.
* Uridine => UMP. dCTP + Uridine <=> dCDP + UMP (R02327). Catalysed by uridine kinase: VIBHAR_02924.
* Uridine => UMP. dUTP + Uridine <=> dUDP + UMP (R02332). Catalysed by uridine kinase: VIBHAR_02924.
* dUMP => dUDP. ATP + dUMP <=> ADP + dUDP (R02098, EC 2.7.4.9). Catalysed by dTMP kinase: VIBHAR_02903.
* dUMP => Deoxyuridine. dUMP + H2O <=> Deoxyuridine + Orthophosphate (R02102, EC 3.1.3.5, 3.1.3.89, 3.1.3.-). Catalysed by 5'-nucleotidase: VIBHAR_01196, VIBHAR_05914; 5'/3'-nucleotidase: VIBHAR_03520; 5'-deoxynucleotidase: VIBHAR_01426; pyrimidine 5'-nucleotidase: VIBHAR_06682; 5'-nucleotidase / UDP-sugar diphosphatase: VIBHAR_01256, VIBHAR_02665.
* Deoxyuridine => dUMP. ATP + Deoxyuridine <=> ADP + dUMP (R02099, EC 2.7.1.21). Catalysed by thymidine kinase: VIBHAR_01843.
* Deoxyuridine <=> Uracil. Deoxyuridine + Orthophosphate <=> Uracil + 2-Deoxy-D-ribose 1-phosphate (R02484, EC 2.4.2.3, 2.4.2.4). Catalysed by uridine phosphorylase: VIBHAR_01516, VIBHAR_06138; thymidine phosphorylase: VIBHAR_03376.
* dTMP => Thymidine. dTMP + H2O <=> Thymidine + Orthophosphate (R01569, EC 3.1.3.5, 3.1.3.89, 3.1.3.-). Catalysed by 5'-nucleotidase: VIBHAR_01196, VIBHAR_05914; 5'/3'-nucleotidase: VIBHAR_03520; 5'-deoxynucleotidase: VIBHAR_01426; pyrimidine 5'-nucleotidase: VIBHAR_06682; 5'-nucleotidase / UDP-sugar diphosphatase: VIBHAR_01256, VIBHAR_02665.
* Thymidine => dTMP. ATP + Thymidine <=> ADP + dTMP (R01567, EC 2.7.1.21). Catalysed by thymidine kinase: VIBHAR_01843.
* dTMP => Thymine. dTMP + H2O <=> Thymine + 2-Deoxy-D-ribose 1-phosphate (R12956, EC 3.2.2.10). Catalysed by pyrimidine/purine-5'-nucleotide nucleosidase: VIBHAR_01190.
* Thymidine <=> Thymine + 2-Deoxy-D-ribose 1-phosphate. Thymidine + Orthophosphate <=> Thymine + 2-Deoxy-D-ribose 1-phosphate (R01570, EC 2.4.2.2, 2.4.2.4). Catalysed by thymidine phosphorylase: VIBHAR_03376; purine/pyrimidine-nucleoside phosphorylase: VIBHAR_06952.
* dTTP => dTMP. dTTP + H2O <=> dTMP + Diphosphate (R11323, EC 3.6.1.9, 3.6.1.-). Catalysed by nucleoside triphosphate diphosphatase: VIBHAR_03527; nucleoside triphosphate pyrophosphatase: VIBHAR_03682.
* UTP => UMP. UTP + H2O <=> UMP + Diphosphate (R00662, EC 3.6.1.9, 3.6.1.-). Catalysed by nucleoside triphosphate diphosphatase: VIBHAR_03527; nucleoside triphosphate pyrophosphatase: VIBHAR_03682; UTP pyrophosphatase: VIBHAR_02144.
* UTP => dUTP. UTP + Formate <=> dUTP + CO2 + H2O (R11635, EC 1.1.98.6). Catalysed by ribonucleoside-triphosphate reductase (formate): VIBHAR_05713.
* CTP => CMP. CTP + H2O <=> CMP + Diphosphate (R00515, EC 3.6.1.9, 3.6.1.-). Catalysed by nucleoside triphosphate diphosphatase: VIBHAR_03527; nucleoside triphosphate pyrophosphatase: VIBHAR_03682.
* CMP => Cytosine. CMP + H2O <=> Cytosine + D-Ribose 5-phosphate (R00510, EC 3.2.2.10). Catalysed by pyrimidine/purine-5'-nucleotide nucleosidase: VIBHAR_01190.
* Cytosine => Uracil. Cytosine + H2O <=> Uracil + Ammonia (R00974, EC 3.5.4.1). Catalysed by cytosine/creatinine deaminase: VIBHAR_05319.
* Cytosine <=> Cytidine. Cytidine + Orthophosphate <=> Cytosine + alpha-D-Ribose 1-phosphate (R02296, EC 2.4.2.2). Catalysed by purine/pyrimidine-nucleoside phosphorylase: VIBHAR_06952.
* Cytidine => CMP. ATP + Cytidine <=> ADP + CMP (R00513, EC 2.7.1.48). Catalysed by uridine kinase: VIBHAR_02924.
* CMP => Cytidine. CMP + H2O <=> Cytidine + Orthophosphate (R00511, EC 3.1.3.5, 3.1.3.-). Catalysed by 5'-nucleotidase: VIBHAR_01196, VIBHAR_05914; 5'/3'-nucleotidase: VIBHAR_03520; pyrimidine 5'-nucleotidase: VIBHAR_06682; 5'-nucleotidase / UDP-sugar diphosphatase: VIBHAR_01256, VIBHAR_02665.
* Cytidine => CMP. UTP + Cytidine <=> UDP + CMP (R00516). Catalysed by uridine kinase: VIBHAR_02924.
* CMP <=> CDP. ATP + CMP <=> ADP + CDP (R00512, EC 2.7.4.25). Catalysed by CMP/dCMP kinase: VIBHAR_02861.
* dCMP => dUMP. dCMP + H2O <=> dUMP + Ammonia (R01663, EC 3.5.4.12). Catalysed by dCMP deaminase: VIBHAR_05385.
* dCMP => Deoxycytidine. dCMP + H2O <=> Deoxycytidine + Orthophosphate (R01664, EC 3.1.3.5, 3.1.3.89, 3.1.3.-). Catalysed by 5'-nucleotidase: VIBHAR_01196, VIBHAR_05914; 5'/3'-nucleotidase: VIBHAR_03520; 5'-deoxynucleotidase: VIBHAR_01426; pyrimidine 5'-nucleotidase: VIBHAR_06682; 5'-nucleotidase / UDP-sugar diphosphatase: VIBHAR_01256, VIBHAR_02665.
* dCMP <=> dCDP. ATP + dCMP <=> ADP + dCDP (R01665, EC 2.7.4.25). Catalysed by CMP/dCMP kinase: VIBHAR_02861.
* 2'-Deoxy-5-hydroxymethylcytidine-5'-diphosphate => 2'-Deoxy-5-hydroxymethylcytidine-5'-triphosphate. 2'-Deoxy-5-hydroxymethylcytidine-5'-diphosphate + ATP <=> 2'-Deoxy-5-hydroxymethylcytidine-5'-triphosphate + ADP (R00139, EC 2.7.4.6). Catalysed by nucleoside-diphosphate kinase: VIBHAR_01064.
* Deoxycytidine => Deoxyuridine. Deoxycytidine + H2O <=> Deoxyuridine + Ammonia (R02485, EC 3.5.4.5). Catalysed by cytidine deaminase: VIBHAR_02116.
* dCTP => dUTP. dCTP + H2O <=> dUTP + Ammonia (R02325, EC 3.5.4.13). Catalysed by dCTP deaminase: VIBHAR_06067, VIBHAR_06069.
* Cytidine => CMP. GTP + Cytidine <=> GDP + CMP (R00517, EC 2.7.1.48). Catalysed by uridine kinase: VIBHAR_02924.
* Cytidine => CMP. dATP + Cytidine <=> dADP + CMP (R01548). Catalysed by uridine kinase: VIBHAR_02924.
* Cytidine => Uridine. Cytidine + H2O <=> Uridine + Ammonia (R01878, EC 3.5.4.5). Catalysed by cytidine deaminase: VIBHAR_02116.
* Cytidine => CMP. dGTP + Cytidine <=> dGDP + CMP (R02091). Catalysed by uridine kinase: VIBHAR_02924.
* Cytidine => CMP. dCTP + Cytidine <=> dCDP + CMP (R02371). Catalysed by uridine kinase: VIBHAR_02924.
* Cytidine => CMP. dUTP + Cytidine <=> dUDP + CMP (R02372). Catalysed by uridine kinase: VIBHAR_02924.
* CTP => dCTP. CTP + Formate <=> dCTP + CO2 + H2O (R11636, EC 1.1.98.6). Catalysed by ribonucleoside-triphosphate reductase (formate): VIBHAR_05713.
* 5-Methylcytosine => Thymine. 5-Methylcytosine + H2O <=> Thymine + Ammonia (R01411, EC 3.5.4.1). Catalysed by cytosine/creatinine deaminase: VIBHAR_05319.
* 2',3'-Cyclic UMP => 3'-UMP. 2',3'-Cyclic UMP + H2O <=> 3'-UMP (R03538, EC 3.1.4.16). Catalysed by 2',3'-cyclic-nucleotide 2'-phosphodiesterase / 3'-nucleotidase: VIBHAR_00764.
* 3'-UMP => Uridine. 3'-UMP + H2O <=> Uridine + Orthophosphate (R01877, EC 3.1.3.6). Catalysed by 2',3'-cyclic-nucleotide 2'-phosphodiesterase / 3'-nucleotidase: VIBHAR_00764; 5'/3'-nucleotidase: VIBHAR_03520.
* 2',3'-Cyclic CMP => 3'-CMP. 2',3'-Cyclic CMP + H2O <=> 3'-CMP (R03929, EC 3.1.4.16). Catalysed by 2',3'-cyclic-nucleotide 2'-phosphodiesterase / 3'-nucleotidase: VIBHAR_00764.
* 3'-CMP => Cytidine. 3'-CMP + H2O <=> Cytidine + Orthophosphate (R02370, EC 3.1.3.6). Catalysed by 2',3'-cyclic-nucleotide 2'-phosphodiesterase / 3'-nucleotidase: VIBHAR_00764; 5'/3'-nucleotidase: VIBHAR_03520.

Modules complete in this genome
* De novo pyrimidine biosynthesis, glutamine (+ PRPP) => UMP (M00051)
* Pyrimidine ribonucleotide biosynthesis, UMP => UDP/UTP,CDP/CTP (M00052)
* Deoxyribonucleotide biosynthesis, ADP/GDP/CDP/UDP => dATP/dGTP/dCTP/dUTP (M00053)
